Target: Kcnn4
Organism: Mus musculus (translated from human by orthology)
Identifier: O89109
Protein name: Intermediate conductance calcium-activated potassium channel protein 4

Regulation collected from pathway and interaction resources:
Calm1 (Calmodulin-1) acts on Kcnn4 [CellTalkDB, Fantom5, HINT, HPRD, Lit-BM-17, iTALK; PMID 29724949, 10026195, 10880439]
Nme2 (Nucleoside diphosphate kinase B) activates Kcnn4 [PhosphoSite, SIGNOR, iPTMnet; PMID 17157250, 18796614]
Prkaca (cAMP-dependent protein kinase catalytic subunit alpha) inhibits Kcnn4 [PhosphoSite, SIGNOR, iPTMnet; PMID 10617655, 25274816]
Phpt1 (14 kDa phosphohistidine phosphatase) inhibits Kcnn4 [DEPOD, SIGNOR, Wang; PMID 18796614]
Signalling regulators without a cited paper, each activates Kcnn4: Mtmr6, Prkab1 [Wang]
Ar (Androgen receptor) regulates transcription of Kcnn4 [HTRIdb; PMID 20610535]
Foxp3 (Forkhead box protein P3) regulates transcription of Kcnn4 [HTRIdb; PMID 20554955]
Dephosphorylation at His356 by Phpt1 [SIGNOR; PMID 18796614]
Phosphorylation at His356 by Nme2 [SIGNOR; PMID 17157250, 18796614]
Binding partners, no direction known: Cftr [IntAct, Lit-BM-17; PMID 27092946]